Ether lipid metabolism - Bipolaris sorokiniana
KEGG pathway bsc00565
Organism: Bipolaris sorokiniana (Eukaryotes > Fungi > Ascomycetes > Dothideomycetes)
Projected from a reference pathway through KEGG orthologs, so not all of it need apply to this organism.
Class: Metabolism > Lipid metabolism

Reactions:
  O-1-Alk-1-enyl-2-acyl-sn-glycero-3-phosphoethanolamine => 1-(1-Alkenyl)-sn-glycero-3-phosphoethanolamine. O-1-Alk-1-enyl-2-acyl-sn-glycero-3-phosphoethanolamine + H2O <=> 1-(1-Alkenyl)-sn-glycero-3-phosphoethanolamine + Carboxylate (R07379, EC 3.1.1.4). Catalysed by TAG lipase / steryl ester hydrolase / phospholipase A2 / LPA acyltransferase: COCSADRAFT_309890; cytosolic phospholipase A2: COCSADRAFT_121006.
  O-1-Alk-1-enyl-2-acyl-sn-glycero-3-phosphoethanolamine <=> 1-Alkenyl-2-acylglycerol. O-1-Alk-1-enyl-2-acyl-sn-glycero-3-phosphoethanolamine + CMP <=> 1-Alkenyl-2-acylglycerol + CDP-ethanolamine (R07384, EC 2.7.8.1). Catalysed by ethanolaminephosphotransferase: COCSADRAFT_35446, COCSADRAFT_161521.
  O-1-Alk-1-enyl-2-acyl-sn-glycero-3-phosphoethanolamine => 2-Acyl-1-(1-alkenyl)-sn-glycero-3-phosphate. O-1-Alk-1-enyl-2-acyl-sn-glycero-3-phosphoethanolamine + H2O <=> 2-Acyl-1-(1-alkenyl)-sn-glycero-3-phosphate + Ethanolamine (R07385, EC 3.1.4.4). Catalysed by phospholipase D1/2: COCSADRAFT_121368, COCSADRAFT_217141, COCSADRAFT_40123.
  2-Acetyl-1-alkyl-sn-glycero-3-phosphocholine => 1-Organyl-2-lyso-sn-glycero-3-phosphocholine. 2-Acetyl-1-alkyl-sn-glycero-3-phosphocholine + H2O <=> 1-Organyl-2-lyso-sn-glycero-3-phosphocholine + Acetate (R04452, EC 3.1.1.47). Catalysed by platelet-activating factor acetylhydrolase: COCSADRAFT_152027, COCSADRAFT_40709, COCSADRAFT_34274; platelet-activating factor acetylhydrolase IB subunit alpha: COCSADRAFT_133714.
  1-Organyl-2-lyso-sn-glycero-3-phosphocholine => 2-Acetyl-1-alkyl-sn-glycero-3-phosphocholine. Acetyl-CoA + 1-Organyl-2-lyso-sn-glycero-3-phosphocholine <=> CoA + 2-Acetyl-1-alkyl-sn-glycero-3-phosphocholine (R03437, EC 2.3.1.67). Catalysed by lysophospholipid acyltransferase: COCSADRAFT_188292.
  1-Radyl-2-acyl-sn-glycero-3-phosphocholine => 1-Organyl-2-lyso-sn-glycero-3-phosphocholine. 1-Radyl-2-acyl-sn-glycero-3-phosphocholine + H2O <=> 1-Organyl-2-lyso-sn-glycero-3-phosphocholine + Carboxylate (R07387, EC 3.1.1.4). Catalysed by TAG lipase / steryl ester hydrolase / phospholipase A2 / LPA acyltransferase: COCSADRAFT_309890; cytosolic phospholipase A2: COCSADRAFT_121006.
  1-Alkyl-2-acylglycerol => 1-Alkyl-2-acylglycerophosphoethanolamine. CDP-ethanolamine + 1-Alkyl-2-acylglycerol <=> CMP + 1-Alkyl-2-acylglycerophosphoethanolamine (R06364, EC 2.7.8.1). Catalysed by ethanolaminephosphotransferase: COCSADRAFT_35446, COCSADRAFT_161521.
  O-Alkylglycerone phosphate => 1-Alkyl-sn-glycero-3-phosphate. 1-Alkyl-sn-glycero-3-phosphate + NADP+ <=> O-Alkylglycerone phosphate + NADPH + H+ (R04360, EC 1.1.1.101). Catalysed by 1-acylglycerone phosphate reductase: COCSADRAFT_81667, COCSADRAFT_130325.
